UDP-alpha-D-xylose biosynthesis in Engelhardtia mirabilis

Class: Nucleotide-sugar biosynthesis. Proteins placed by automatic annotation (unreviewed entries).

Other members. Genes: Pla133_24960 (A0A518BKF0), strE (Pla133_29320, A0A518BLL2)
